Organism: Rugamonas rubra. Proteins placed by automatic annotation (unreviewed entries).

Member: phosphogluconate dehydratase (EC 4.2.1.12). Genes: edd (SAMN02982985_00947, A0A1I4JDK8)
  6-phospho-D-gluconate = 2-dehydro-3-deoxy-6-phospho-D-gluconate + H2O [RHEA:17277]

Pathway: Entner-Doudoroff pathway (carbohydrate metabolism) in Rugamonas rubra.
